Pathway: Inositol phosphate metabolism - Hippoglossus hippoglossus (Atlantic halibut)
KEGG pathway hhip00562
Organism: Hippoglossus hippoglossus (Atlantic halibut) (Eukaryotes > Animals > Fishes > other Teleostei)
Derived from the reference map by orthology, which does not show that the pathway is active here.
Class: Metabolism > Carbohydrate metabolism

[Inositol phosphate metabolism, PI=> PIP2 => Ins(1,4,5)P3 => Ins(1,3,4,5)P4 (module M00130, complete in this genome)]
1. 1-Phosphatidyl-D-myo-inositol => 1-Phosphatidyl-1D-myo-inositol 4-phosphate. ATP + 1-Phosphatidyl-D-myo-inositol <=> ADP + 1-Phosphatidyl-1D-myo-inositol 4-phosphate (R03361, EC 2.7.1.67). Catalysed by phosphatidylinositol 4-kinase A: pi4kab (117767380), pi4kaa (117771229); phosphatidylinositol 4-kinase type 2: pi4k2a (117768878), pi4k2b (117762692); phosphatidylinositol 4-kinase B: 117770790, pi4kb (117776724).
2. 1-Phosphatidyl-1D-myo-inositol 4-phosphate => 1-Phosphatidyl-D-myo-inositol 4,5-bisphosphate. ATP + 1-Phosphatidyl-1D-myo-inositol 4-phosphate <=> ADP + 1-Phosphatidyl-D-myo-inositol 4,5-bisphosphate (R03469, EC 2.7.1.68). Catalysed by 1-phosphatidylinositol-4-phosphate 5-kinase: pip5k1ca (117760018), pip5k1bb (117767247), 117770592, 117776741, pip5k1ba (117771512), 117778054; phosphatidylinositol-4-phosphate 5-kinase-like protein 1: 117767857, pip5kl1 (117771343).
3. 1-Phosphatidyl-D-myo-inositol 4,5-bisphosphate => D-myo-Inositol 1,4,5-trisphosphate. 1-Phosphatidyl-D-myo-inositol 4,5-bisphosphate + H2O <=> D-myo-Inositol 1,4,5-trisphosphate + 1,2-Diacyl-sn-glycerol (R03435, EC 3.1.4.11). Catalysed by phosphatidylinositol phospholipase C, gamma-1: 117759796, plcg1 (117764528); phosphatidylinositol phospholipase C, delta: 117778911, plcd1a (117753775), plcd3a (117767036), 117754595, plcd3b (117752384); phosphatidylinositol phospholipase C, beta: 117775143, plcb2 (117756460), plcb3 (117752236), plcb1l (117758564), 117758565; phosphatidylinositol phospholipase C, gamma-2: plcg2 (117763823); phosphatidylinositol phospholipase C, epsilon: plce1 (117752436); phosphatidylinositol phospholipase C, zeta: 117763536; phosphatidylinositol phospholipase C, eta: plch1 (117772615), plch2b (117761869), plch2a (117765112).
4. D-myo-Inositol 1,4,5-trisphosphate => 1D-myo-Inositol 1,3,4,5-tetrakisphosphate. ATP + D-myo-Inositol 1,4,5-trisphosphate <=> ADP + 1D-myo-Inositol 1,3,4,5-tetrakisphosphate (R03433, EC 2.7.1.127). Catalysed by 1D-myo-inositol-triphosphate 3-kinase: itpkcb (117772523), si:ch73-22a13.3 (117769146), itpka (117755944), itpkb (117758857), itpkca (117773956).

[Inositol phosphate metabolism, Ins(1,3,4,5)P4 => Ins(1,3,4)P3 => myo-inositol (module M00131, complete in this genome)]
1. 1D-myo-Inositol 1,3,4,5-tetrakisphosphate => 1D-myo-Inositol 1,3,4-trisphosphate. 1D-myo-Inositol 1,3,4,5-tetrakisphosphate + H2O <=> 1D-myo-Inositol 1,3,4-trisphosphate + Orthophosphate (R03430, EC 3.1.3.56). Catalysed by inositol polyphosphate 5-phosphatase INPP5A: inpp5a (117775372), inpp5l (117767497); inositol polyphosphate 5-phosphatase INPP5J/K: inpp5ka (117772674), inpp5jb (117768491), inpp5kb (117774787), inpp5ja (117771758).
2. 1D-myo-Inositol 1,3,4-trisphosphate => D-myo-Inositol 3,4-bisphosphate. 1D-myo-Inositol 1,3,4-trisphosphate + H2O <=> D-myo-Inositol 3,4-bisphosphate + Orthophosphate (R03427, EC 3.1.3.57). Catalysed by inositol polyphosphate 1-phosphatase: inpp1 (117761206).
3. D-myo-Inositol 3,4-bisphosphate => 1D-myo-Inositol 3-phosphate. D-myo-Inositol 3,4-bisphosphate + H2O <=> 1D-myo-Inositol 3-phosphate + Orthophosphate (R04372, EC 3.1.3.66). Catalysed by inositol polyphosphate-4-phosphatase: inpp4b (117765365), inpp4aa (117754394), inpp4ab (117774098).
4. 1D-myo-Inositol 3-phosphate => myo-Inositol. 1D-myo-Inositol 3-phosphate + H2O <=> myo-Inositol + Orthophosphate (R01187, EC 3.1.3.25). Catalysed by myo-inositol-1(or 4)-monophosphatase: 117778391, 117753608, impa2 (117753610), 117777858.

[Inositol phosphate metabolism, Ins(1,3,4)P3 => phytate (module M00132, complete in this genome)]
1. 1D-myo-Inositol 1,3,4-trisphosphate => 1D-myo-Inositol 1,3,4,6-tetrakisphosphate. ATP + 1D-myo-Inositol 1,3,4-trisphosphate <=> ADP + 1D-myo-Inositol 1,3,4,6-tetrakisphosphate (R03429, EC 2.7.1.159). Catalysed by inositol-1,3,4-trisphosphate 5/6-kinase / inositol-tetrakisphosphate 1-kinase: 117772629, itpk1b (117755878).
2. 1D-myo-Inositol 1,3,4,6-tetrakisphosphate => 1D-myo-Inositol 1,3,4,5,6-pentakisphosphate. ATP + 1D-myo-Inositol 1,3,4,6-tetrakisphosphate <=> ADP + 1D-myo-Inositol 1,3,4,5,6-pentakisphosphate (R03478, EC 2.7.1.140). Catalysed by inositol-polyphosphate multikinase: ipmkb (117752636).
3. 1D-myo-Inositol 1,3,4,5,6-pentakisphosphate => Phytic acid. Phytic acid + ADP <=> 1D-myo-Inositol 1,3,4,5,6-pentakisphosphate + ATP (R05202, EC 2.7.1.158). Catalysed by inositol-pentakisphosphate 2-kinase: ippk (117762072).

[Further reactions]
- 1-Phosphatidyl-D-myo-inositol => Inositol 1-phosphate. 1-Phosphatidyl-D-myo-inositol + H2O <=> Inositol 1-phosphate + 1,2-Diacyl-sn-glycerol (R03332, EC 3.1.4.11, 4.6.1.13). Catalysed by phosphatidylinositol phospholipase C, gamma-1: 117759796, plcg1; 1-phosphatidylinositol phosphodiesterase: 117776319, si:dkey-266f7.9 (117770858); phosphatidylinositol phospholipase C, delta: 117778911, plcd1a, plcd3a, 117754595, plcd3b; phosphatidylinositol phospholipase C, beta: 117775143, plcb2, plcb3, plcb1l, 117758565; phosphatidylinositol phospholipase C, gamma-2: plcg2; phosphatidylinositol phospholipase C, epsilon: plce1; phosphatidylinositol phospholipase C, zeta: 117763536; phosphatidylinositol phospholipase C, eta: plch1, plch2b, plch2a.
- Inositol 1-phosphate => myo-Inositol. Inositol 1-phosphate + H2O <=> myo-Inositol + Orthophosphate (R01185, EC 3.1.3.25). Catalysed by myo-inositol-1(or 4)-monophosphatase: 117778391, 117753608, impa2, 117777858.
- 3-Oxopropanoate => Acetyl-CoA. 3-Oxopropanoate + CoA + NAD+ <=> Acetyl-CoA + CO2 + NADH + H+ (R00705, EC 1.2.1.18, 1.2.1.27). Catalysed by malonate-semialdehyde dehydrogenase (acetylating) / methylmalonate-semialdehyde dehydrogenase: aldh6a1 (117756140), 117758403.
- 3-Oxopropanoate => Acetyl-CoA. 3-Oxopropanoate + CoA + NADP+ <=> Acetyl-CoA + CO2 + NADPH + H+ (R00706, EC 1.2.1.18). Catalysed by malonate-semialdehyde dehydrogenase (acetylating) / methylmalonate-semialdehyde dehydrogenase: aldh6a1, 117758403.
- Glycerone phosphate => D-Glyceraldehyde 3-phosphate. D-Glyceraldehyde 3-phosphate <=> Glycerone phosphate (R01015, EC 5.3.1.1). Catalysed by triosephosphate isomerase (TIM): tpi1b (117776828), 117771062.
- myo-Inositol => D-Glucuronate. myo-Inositol + Oxygen <=> D-Glucuronate + H2O (R01184, EC 1.13.99.1). Catalysed by inositol oxygenase: miox (117762702).
- myo-Inositol => 1-Phosphatidyl-D-myo-inositol. CDP-diacylglycerol + myo-Inositol <=> CMP + 1-Phosphatidyl-D-myo-inositol (R01802, EC 2.7.8.11). Catalysed by CDP-diacylglycerol--inositol 3-phosphatidyltransferase: cdipt (117766003).
- 1-Phosphatidyl-D-myo-inositol => 1-Phosphatidyl-1D-myo-inositol 3-phosphate. ATP + 1-Phosphatidyl-D-myo-inositol <=> ADP + 1-Phosphatidyl-1D-myo-inositol 3-phosphate (R03362, EC 2.7.1.137, 2.7.1.154). Catalysed by phosphatidylinositol 3-kinase: pik3c3 (117752210); phosphatidylinositol-4-phosphate 3-kinase: pik3c2b (117762141), pik3c2g (117763535), pik3c2a (117763645).
- 1-Phosphatidyl-1D-myo-inositol 3-phosphate => 1-Phosphatidyl-D-myo-inositol. 1-Phosphatidyl-1D-myo-inositol 3-phosphate + H2O <=> 1-Phosphatidyl-D-myo-inositol + Orthophosphate (R03363, EC 3.1.3.64, 3.1.3.67). Catalysed by myotubularin: mtm1 (117779289); phosphatidylinositol-3,4,5-trisphosphate 3-phosphatase and dual-specificity protein phosphatase PTEN: 117775205, ptenb (117752448).
- Phosphatidylinositol-3,4,5-trisphosphate => 1-Phosphatidyl-D-myo-inositol 4,5-bisphosphate. Phosphatidylinositol-3,4,5-trisphosphate + H2O <=> 1-Phosphatidyl-D-myo-inositol 4,5-bisphosphate + Orthophosphate (R04513, EC 3.1.3.67). Catalysed by phosphatidylinositol-3,4,5-trisphosphate 3-phosphatase and dual-specificity protein phosphatase PTEN: 117775205, ptenb.
- 1-Phosphatidyl-D-myo-inositol 4,5-bisphosphate => 1-Phosphatidyl-1D-myo-inositol 4-phosphate. 1-Phosphatidyl-D-myo-inositol 4,5-bisphosphate + H2O <=> 1-Phosphatidyl-1D-myo-inositol 4-phosphate + Orthophosphate (R04404, EC 3.1.3.36). Catalysed by inositol polyphosphate 5-phosphatase INPP5B/F: ocrl (117769310), inpp5b (117776672); inositol polyphosphate 5-phosphatase INPP5E: inpp5e (117767361); synaptojanin: synj1 (117773941).
- 1-Phosphatidyl-1D-myo-inositol 4-phosphate => 1-Phosphatidyl-1D-myo-inositol 3,4-bisphosphate. ATP + 1-Phosphatidyl-1D-myo-inositol 4-phosphate <=> ADP + 1-Phosphatidyl-1D-myo-inositol 3,4-bisphosphate (R05795, EC 2.7.1.154). Catalysed by phosphatidylinositol-4-phosphate 3-kinase: pik3c2b, pik3c2g, pik3c2a.
- 1-Phosphatidyl-1D-myo-inositol 3,4-bisphosphate => 1-Phosphatidyl-1D-myo-inositol 3-phosphate. 1-Phosphatidyl-1D-myo-inositol 3,4-bisphosphate + H2O <=> 1-Phosphatidyl-1D-myo-inositol 3-phosphate + Orthophosphate (R07299, EC 3.1.3.66). Catalysed by inositol polyphosphate-4-phosphatase: inpp4b, inpp4aa, inpp4ab.
- 1-Phosphatidyl-1D-myo-inositol 3-phosphate => 1-Phosphatidyl-1D-myo-inositol 3,5-bisphosphate. ATP + 1-Phosphatidyl-1D-myo-inositol 3-phosphate <=> ADP + 1-Phosphatidyl-1D-myo-inositol 3,5-bisphosphate (R05802, EC 2.7.1.150). Catalysed by 1-phosphatidylinositol-3-phosphate 5-kinase: pikfyve (117754820).
- 1-Phosphatidyl-1D-myo-inositol 3,5-bisphosphate => 1-Phosphatidyl-1D-myo-inositol 5-phosphate. 1-Phosphatidyl-1D-myo-inositol 3,5-bisphosphate + H2O <=> 1-Phosphatidyl-1D-myo-inositol 5-phosphate + Orthophosphate (R10928, EC 3.1.3.95). Catalysed by myotubularin: mtm1; myotubularin-related protein 1/2: mtmr1a (117779288), mtmr2 (117774143); myotubularin-related protein 3/4: mtmr4 (117774077), mtmr3 (117768394); myotubularin-related protein 6/7/8: mtmr6 (117753740), mtmr7a (117769109); myotubularin-related protein 14: mtmr14 (117760921).
- 1-Phosphatidyl-1D-myo-inositol 5-phosphate => 1-Phosphatidyl-D-myo-inositol 4,5-bisphosphate. ATP + 1-Phosphatidyl-1D-myo-inositol 5-phosphate <=> ADP + 1-Phosphatidyl-D-myo-inositol 4,5-bisphosphate (R05803, EC 2.7.1.149). Catalysed by 1-phosphatidylinositol-5-phosphate 4-kinase: pip4k2aa (117754098), 117768217, 117761422, pip4k2ca (117764639).
- 1-Phosphatidyl-D-myo-inositol 4,5-bisphosphate => Phosphatidylinositol-3,4,5-trisphosphate. ATP + 1-Phosphatidyl-D-myo-inositol 4,5-bisphosphate <=> ADP + Phosphatidylinositol-3,4,5-trisphosphate (R04545, EC 2.7.1.153). Catalysed by phosphatidylinositol-4,5-bisphosphate 3-kinase catalytic subunit alpha/beta/delta: pik3cb (117772752), zgc:158659 (117779227), 117760503, pik3cd (117764692), 117778034; phosphatidylinositol-4,5-bisphosphate 3-kinase catalytic subunit gamma: pik3cg (117757085), si:rp71-17i16.5 (117765083).
- Phosphatidylinositol-3,4,5-trisphosphate => 1-Phosphatidyl-1D-myo-inositol 3,4-bisphosphate. Phosphatidylinositol-3,4,5-trisphosphate + H2O <=> 1-Phosphatidyl-1D-myo-inositol 3,4-bisphosphate + Orthophosphate (R09827, EC 3.1.3.36, 3.1.3.86). Catalysed by inositol polyphosphate 5-phosphatase INPP5B/F: ocrl, inpp5b; phosphatidylinositol-3,4,5-trisphosphate 5-phosphatase 1: inpp5d (117760186); phosphatidylinositol-3,4,5-trisphosphate 5-phosphatase 2: inppl1a (117772853), inppl1b (117769562); inositol polyphosphate 5-phosphatase INPP5E: inpp5e; synaptojanin: synj1.
- 1-Phosphatidyl-1D-myo-inositol 3,5-bisphosphate => 1-Phosphatidyl-1D-myo-inositol 3-phosphate. 1-Phosphatidyl-1D-myo-inositol 3,5-bisphosphate + H2O <=> 1-Phosphatidyl-1D-myo-inositol 3-phosphate + Orthophosphate (R12124, EC 3.1.3.-). Catalysed by phosphatidylinositol 3,5-bisphosphate 5-phosphatase: fig4a (117758445).
- 1-Phosphatidyl-1D-myo-inositol 4-phosphate => 1-Phosphatidyl-D-myo-inositol. 1-Phosphatidyl-1D-myo-inositol 4-phosphate + H2O <=> 1-Phosphatidyl-D-myo-inositol + Orthophosphate (R11680, EC 3.1.3.-). Catalysed by phosphatidylinositol 4-phosphatase: sacm1lb (117776924), sacm1la (117771113); phosphatidylinositol 4-phosphatase: inpp5f (117775763).
- D-myo-Inositol 1,4,5-trisphosphate => 1D-myo-Inositol 1,4-bisphosphate. D-myo-Inositol 1,4,5-trisphosphate + H2O <=> 1D-myo-Inositol 1,4-bisphosphate + Orthophosphate (R03394, EC 3.1.3.56). Catalysed by inositol polyphosphate 5-phosphatase INPP5A: inpp5a, inpp5l; inositol polyphosphate 5-phosphatase INPP5J/K: inpp5ka, inpp5jb, inpp5kb, inpp5ja.
- 1D-myo-Inositol 1,4-bisphosphate => myo-Inositol 4-phosphate. 1D-myo-Inositol 1,4-bisphosphate + H2O <=> myo-Inositol 4-phosphate + Orthophosphate (R03393, EC 3.1.3.57). Catalysed by inositol polyphosphate 1-phosphatase: inpp1.
- myo-Inositol 4-phosphate => myo-Inositol. myo-Inositol 4-phosphate + H2O <=> myo-Inositol + Orthophosphate (R01186, EC 3.1.3.25). Catalysed by myo-inositol-1(or 4)-monophosphatase: 117778391, 117753608, impa2, 117777858.
- D-myo-Inositol 1,4,5-trisphosphate => 1D-myo-Inositol 1,4,5,6-tetrakisphosphate. ATP + D-myo-Inositol 1,4,5-trisphosphate <=> ADP + 1D-myo-Inositol 1,4,5,6-tetrakisphosphate (R05800, EC 2.7.1.151). Catalysed by inositol-polyphosphate multikinase: ipmkb.
- 1D-myo-Inositol 1,4,5,6-tetrakisphosphate => 1D-myo-Inositol 1,3,4,5,6-pentakisphosphate. ATP + 1D-myo-Inositol 1,4,5,6-tetrakisphosphate <=> ADP + 1D-myo-Inositol 1,3,4,5,6-pentakisphosphate (R05801, EC 2.7.1.151). Catalysed by inositol-polyphosphate multikinase: ipmkb.
- 1D-myo-Inositol 1,3,4,5-tetrakisphosphate => D-myo-Inositol 1,4,5-trisphosphate. 1D-myo-Inositol 1,3,4,5-tetrakisphosphate + H2O <=> D-myo-Inositol 1,4,5-trisphosphate + Orthophosphate (R03434, EC 3.1.3.62). Catalysed by multiple inositol-polyphosphate phosphatase / 2,3-bisphosphoglycerate 3-phosphatase: minpp1b (117753044), 117775612, 117775613.
- 1D-myo-Inositol 1,3,4-trisphosphate => 1D-myo-Inositol 1,3,4,5-tetrakisphosphate. ATP + 1D-myo-Inositol 1,3,4-trisphosphate <=> ADP + 1D-myo-Inositol 1,3,4,5-tetrakisphosphate (R03428, EC 2.7.1.159). Catalysed by inositol-1,3,4-trisphosphate 5/6-kinase / inositol-tetrakisphosphate 1-kinase: 117772629, itpk1b.
- D-myo-Inositol 1,3-bisphosphate => Inositol 1-phosphate. D-myo-Inositol 1,3-bisphosphate + H2O <=> Inositol 1-phosphate + Orthophosphate (R03330, EC 3.1.3.64). Catalysed by myotubularin: mtm1.
- 1D-myo-Inositol 3,4,5,6-tetrakisphosphate <=> 1D-myo-Inositol 1,3,4,5,6-pentakisphosphate. ATP + 1D-myo-Inositol 3,4,5,6-tetrakisphosphate <=> ADP + 1D-myo-Inositol 1,3,4,5,6-pentakisphosphate (R03479, EC 2.7.1.134). Catalysed by inositol-1,3,4-trisphosphate 5/6-kinase / inositol-tetrakisphosphate 1-kinase: 117772629, itpk1b.
- D-Glucose 6-phosphate <=> 1D-myo-Inositol 3-phosphate (R07324, EC 5.5.1.4). Catalysed by myo-inositol-1-phosphate synthase: 117755501.

[Compounds on the reference map, across all species]
Acetyl-CoA; D-Glucose 6-phosphate; Glycerone phosphate; D-Glyceraldehyde 3-phosphate; myo-Inositol; D-Glucuronate; 3-Oxopropanoate; D-Tagaturonate; 1,2-Diacyl-sn-glycerol; 2,4,6/3,5-Pentahydroxycyclohexanone; Inositol 1-phosphate; 1-Phosphatidyl-D-myo-inositol; Phytic acid; 1D-myo-Inositol 1,4-bisphosphate; 1D-myo-Inositol 1,3,4-trisphosphate; D-myo-Inositol 1,4,5-trisphosphate; 1D-myo-Inositol 1,3,4,5-tetrakisphosphate; 1-Phosphatidyl-1D-myo-inositol 4-phosphate; 1D-myo-Inositol 1,3,4,5,6-pentakisphosphate; myo-Inositol 4-phosphate; D-Bornesitol; L-Bornesitol; 1D-myo-Inositol 3-phosphate; D-myo-Inositol 1,3-bisphosphate; D-myo-Inositol 3,4-bisphosphate; 3D-3,5/4-Trihydroxycyclohexane-1,2-dione; 1D-myo-Inositol 1,3,4,6-tetrakisphosphate; 1D-myo-Inositol 3,4,5,6-tetrakisphosphate; 1-Phosphatidyl-1D-myo-inositol 3-phosphate; D-myo-Inositol 1,2,4,5,6-pentakisphosphate; Inositol 1,2,3,5,6-pentakisphosphate; 1-Phosphatidyl-D-myo-inositol 4,5-bisphosphate; Phosphatidylinositol-3,4,5-trisphosphate; scyllo-Inositol; 2-Deoxy-5-keto-D-gluconic acid; 2-Deoxy-5-keto-D-gluconic acid 6-phosphate; 1-Phosphatidyl-1D-myo-inositol 3,4-bisphosphate; 1D-myo-Inositol 1,4,5,6-tetrakisphosphate; 1-Phosphatidyl-1D-myo-inositol 3,5-bisphosphate; 1-Phosphatidyl-1D-myo-inositol 5-phosphate; 5-Deoxy-D-glucuronate; CDP-1L-myo-inositol; Bis(1L-myo-inositol)-3,1'-phosphate 1-phosphate; 1D-chiro-Inositol; 1-Keto-D-chiro-inositol; 3-Dehydro-scyllo-inosose; 5-Dehydro-L-gluconate

[Modules complete in this genome]
- Inositol phosphate metabolism, PI=> PIP2 => Ins(1,4,5)P3 => Ins(1,3,4,5)P4 (M00130)
- Inositol phosphate metabolism, Ins(1,3,4,5)P4 => Ins(1,3,4)P3 => myo-inositol (M00131)
- Inositol phosphate metabolism, Ins(1,3,4)P3 => phytate (M00132)

[Related pathways]
- Glycolysis / Gluconeogenesis; Citrate cycle (TCA cycle); Pentose and glucuronate interconversions; Glycerophospholipid metabolism
